Protein lipoylation via endogenous pathway in Phaeodactylibacter luteus

Class: Protein modification. Proteins placed by automatic annotation (unreviewed entries).

Sub-pathway: protein N(6)-(lipoyl)lysine from octanoyl-[acyl-carrier-protein]
Step 1 of 2: lipoyl(octanoyl) transferase (EC 2.3.1.181). Genes: lipB (FRY97_01410, A0A5C6S771)
  octanoyl-[ACP] + L-lysyl-[protein] = N(6)-octanoyl-L-lysyl-[protein] + holo-[ACP] + H(+) [RHEA:17665]
Step 2 of 2: lipoyl synthase (EC 2.8.1.8). Genes: lipA (FRY97_15630, A0A5C6RIM3)
  [[Fe-S] cluster scaffold protein carrying a second [4Fe-4S](2+) cluster] + N(6)-octanoyl-L-lysyl-[protein] + 2 oxidized [2Fe-2S]-[ferredoxin] + 2 S-adenosyl-L-methionine + 4 H(+) = [[Fe-S] cluster scaffold protein] + N(6)-[(R)-dihydrolipoyl]-L-lysyl-[protein] + 4 Fe(3+) + 2 hydrogen sulfide + 2 5'-deoxyadenosine + 2 L-methionine + 2 reduced [2Fe-2S]-[ferredoxin] [RHEA:16585]
